One subsystem of EMBL GEMs Streptomyces scopuliridis RB72 NRRL B 24574, a genome-scale metabolic model of Streptomyces scopuliridis RB72 NRRL B 24574: 10 reactions and 8 genes.
The model file names no subsystems; reactions are grouped by the subsystem or pathway that their identifiers have in BiGG, VMH, KEGG or MetaCyc, so a group may be only a fragment of its pathway.

- CoA + H2O → 2 H+ + Pantetheine 4'-phosphate + Adenosine 3',5'-bisphosphate in the cytosol. Acyl Carrier Protein Synthase (EC 3.6.1.-), encoded by WP_030353255.1.
- Chorismate + H+ + IMP + Phosphoenolpyruvate → CO2 + 2 Phosphate + Pyruvate + Futalosine in the cytosol. Futalosine synthase, encoded by WP_030351347.1.
- H2O + Futalosine → Hypoxanthine + De-hypoxanthine futalosine in the cytosol. Futalosine hydrolase (EC 3.2.2.26), no gene assigned.
- 2 S-Adenosyl-L-methionine + 2 Flavodoxin reduced + De-hypoxanthine futalosine → 2 5'-Deoxyadenosine + 2 Flavodoxin semi oxidized + 2 L-Methionine + Cyclic de-hypoxanthine futalosine in the cytosol. Dehypoxanthinylfutalosine cyclase, encoded by WP_030351343.1 or WP_030351349.1.
- Cyclic de-hypoxanthine futalosine → 1,4-Dihydroxy-2-naphthoate + D-Glyceraldehyde in the cytosol. 1,4-dihydroxy-6-naphthoate synthase, encoded by WP_030355896.1.
- 4-Amino-5-hydroxymethyl-2-methylpyrimidine + CTP → 4-Amino-2-methyl-5-phosphomethylpyrimidine + CDP + H+ in the cytosol. Hydroxymethylpyrimidine kinase (CTP), encoded by WP_030351776.1.
- 4-Amino-5-hydroxymethyl-2-methylpyrimidine + UTP → 4-Amino-2-methyl-5-phosphomethylpyrimidine + H+ + UDP in the cytosol. Hydroxymethylpyrimidine kinase (UTP), encoded by WP_030351776.1.
- 4-Amino-5-hydroxymethyl-2-methylpyrimidine + GTP → 4-Amino-2-methyl-5-phosphomethylpyrimidine + GDP + H+ in the cytosol. Hydroxymethylpyrimidine kinase (GTP), encoded by WP_030351776.1.
- D-4'-Phosphopantothenate + CTP + L-Cysteine → N-((R)-4-Phosphopantothenoyl)-L-cysteine + CDP + H+ + Phosphate in the cytosol. Phosphopantothenate-cysteine ligase (EC 6.3.2.5), encoded by WP_030355515.1.
- 3 FAD + Protoporphyrinogen IX → 3 FADH2 + Protoporphyrin in the cytosol. Protoporphyrinogen oxidase (anaerobic, FAD), encoded by WP_030353624.1.

Genes: WP_030353255.1, WP_030355896.1, WP_030351343.1, WP_030351349.1, WP_030351347.1, WP_030351776.1, WP_030355515.1, WP_030353624.1

Subsystem: Vitamins and Cofactor Biosynthesis